MapMan bin: Carbohydrate metabolism > ribose metabolism
Species: Spirodela polyrhiza
Database: MapMan bin assignment (MapMan store resource 545)
Identifier: 3.8
Parent bin: Carbohydrate metabolism
Child terms with annotated genes: Carbohydrate metabolism > ribose metabolism > ribokinase (1)

Carbohydrate metabolism > ribose metabolism > ribokinase (1):
spipo8g0063200
